MapMan bin: Protein translocation > endoplasmic reticulum > co-translational insertion system > SRP (signal recognition particle) complex > component SRP19
Species: Aquilegia oxysepala
Database: MapMan bin assignment (PLAZA 5.0)
Identifier: 23.3.1.1.1
Parent bin: Protein translocation > endoplasmic reticulum > co-translational insertion system > SRP (signal recognition particle) complex

Genes assigned to this bin (1):
- Aqoxy2G01813
